Organism: Zea mays M162W
Source: MaizeGDB_E2P2_M162W E2P2 pathway table (computationally predicted pathway/genome database)

Steps:
1. 2 H+ + (E)-4-coumaroyl-CoA + H2O + 3 malonyl-CoA => 4 coenzyme A + 3 CO2 + p-coumaroyltriacetate (EC 2.3.1)
   no enzyme is linked to this step in the database
2. H+ + (E)-4-coumaroyl-CoA + 2 malonyl-CoA => bis-noryangonin + 3 coenzyme A + 2 CO2 (EC 2.3.1)
   no enzyme is linked to this step in the database
3. 3 H+ + (E)-4-coumaroyl-CoA + 3 malonyl-CoA => trans-resveratrol + 4 coenzyme A + 4 CO2 (EC 2.3.1.95)
   enzyme: trihydroxystilbene synthase, encoded by Zm00033ab210160
4. p-coumaroyltriacetate => p-coumaroyltriacetic acid lactone + H2O (spontaneous)
   follows step 1

Genes (1): Zm00033ab210160

Pathway name: resveratrol biosynthesis

Identifier: PWY-84
Pathway class: Stilbene Biosynthesis; Stilbene Phytoalexin Biosynthesis
Linked pathways: (E)-4-coumaroyl-CoA -> phenylpropanoid biosynthesis
Evidence in the reference record: computational

Summary (from the reference record of this pathway):
General background: Resveratrol (3,5,4'-trihydroxystilbene) is the major polyphenol produced in a restricted number of plant genera with Vitis, Arachis and Pinus as the prime representatives where it is formed as a general response to biotic and abiotic stress. Resveratrol has been recognized as a stilbene-type phytoalexin [PMID 8421520] [PMID 9127691] and represents a parent compound of a family of molecules such as glucosides (e.g. piceid) [PMID 12697026], methylated derivatives (e.g. pterostilbene) and oligomers (α-viniferin, ε-viniferin) [PMID 10552833] with some of them expressing a higher fungicide toxicity than resveratrol itself. The enzyme, stilbene synthase (STS), catalyzing the formation of either resveratrol from p-coumaryl-CoA and/or pinosylvin (pinosylvin metabolism) from cinnamoyl-CoA belongs to the plant specific polyketide synthases and is closely related to the chalcone synthase(s) (CHS) [PMID 2033084] [PMID 8083886]. However, and although both enzymes use the same condensation mechanism up to the tetraketide intermediate the ring closure is different leading to resveratrol via a aldol-type cyclization and decarboxylation (STS) and to naringenin chalcone by means of a Claisen-type cyclization (CHS) [PMID 11432743]. While chalcone synthase is present in most higher plants stilbene synthase has a much more resticted distribution in the plant kingdom. It has been demonstrated that CHS and STS share a high similarity on the DNA and protein level [PMID 2450022] and that the enzyme(s) activity and specificity can be altered by just a few changes on the nucleotide level [PMID 2200709] [PMID 2033084] [PMID 1400374] [PMID 8083886]. Stilbenes have been shown to possess a number of attributes that makes them a desirable compound class for genetic engineering. The introduction of stilbene synthase to plant species devoid of this enzymes leads to the formation of resveratrol [PMID 2103451] and its 3-O-glucosid (piceid) [PMID 8421520], at the same time diminishing the content of the antinutritive sinapate esters in Brassica napus [PMID 16160820] (sinapate ester biosynthesis) or enhancing the tolerance against the grapevine mold Botrytis cinera [PMID 11432907]. The often observed glucosylation of resveratrol has been discussed as protective measure to prevent molecules from enzymic oxidation and therefore extending the half-life of these compounds in the cell [PMID 12697026]. The increase or introduction of resveratrol and its derivatives in plants is highly beneficial for the human diet since stilbenes have been demonstrated to have cardioprotective effects and anticancer properties [PMID 15517885] [PMID 9127691]. About the pathway: Resveratrol is synthesized from p-coumaroyl-CoA and 3 molecules of malonyl-CoA. The enzyme stilbene (or resveratrol) synthase is not very specific and can also accept other CoA esters, aliphatic as well as aromatic ones as primers for poylyketide synthesis including substrates not being present in plants [PMID 12620343] [PMID 11432743]. It is therefore considered as one of the major generators of carbon skeleton diversity in natural products. A common observation for this type of reactions is the occurrence of derailment products such as bis-noryangonin and p-coumaroyltriacetic acid lactone. The formation of bis-noryangonin has been detected in most stilbene synthase catalyzed reactions [PMID 12620343] [PMID 11432743] and has been described as an artificial bye-product of the chalcone/stilbene synthase reaction after the addition of 2 malonyl-CoA [PMID 1155951]. However, the enzyme responsible for the catalysis of bisnoryangonin, i.e. styrylpyrone synthase has been partially purified from Equisetum arvense and demonstrated to be different from chalcone oder stilbene synthase. The enzyme also accepts with lower efficiency caffeoyl-CoA which leads to the formation of hispidin (hispidin) representing another styrylpyrone detected in this more primitive gametophyte. The formation of p-coumaroyltriacetic acid lactone is catalyzed by a novel enzyme distinct from stilbene synthase [PMID 10469148]. The enzyme converts p-coumaryl-CoA and 3 molecules of malonyl-CoA to a novel pyrone, a linear tetraketide which has been elongated but not cyclized, i.e. p-coumaroyltriacetate. The final cyclization to p-coumaryltriacetic acid lactone occurs spontaneously.
